# beta-Alanine metabolism - Pseudomonas pergaminensis
KEGG pathway ppeg00410
Organism: Pseudomonas pergaminensis (Prokaryotes > Bacteria > other Gammaproteobacteria > Pseudomonas)
Derived from the reference map by orthology, which does not show that the pathway is active here.
Class: Metabolism > Metabolism of other amino acids

## Pyrimidine degradation, uracil => beta-alanine, thymine => 3-aminoisobutanoate (module M00046, complete in this genome)
1. Uracil <=> 5,6-Dihydrouracil. 5,6-Dihydrouracil + NAD+ <=> Uracil + NADH + H+ (R00977, EC 1.3.1.1). Catalysed by dihydropyrimidine dehydrogenase (NAD+) subunit PreT: KUA23_19475; dihydropyrimidine dehydrogenase (NAD+) subunit PreA: preA (KUA23_19480).
2. 5,6-Dihydrouracil <=> 3-Ureidopropionate. 5,6-Dihydrouracil + H2O <=> 3-Ureidopropionate (R02269, EC 3.5.2.2). Catalysed by dihydropyrimidinase: hydA (KUA23_19470).
3. 3-Ureidopropionate <=> beta-Alanine. 3-Ureidopropionate + H2O <=> beta-Alanine + CO2 + Ammonia (R00905, EC 3.5.1.6). Catalysed by beta-ureidopropionase / N-carbamoyl-L-amino-acid hydrolase: KUA23_19460, KUA23_19710.
4. New starting compound: Thymine => (R)-5,6-Dihydrothymine. (R)-5,6-Dihydrothymine + NAD+ <=> Thymine + NADH + H+ (R11026, EC 1.3.1.1). Catalysed by dihydropyrimidine dehydrogenase (NAD+) subunit PreT: KUA23_19475; dihydropyrimidine dehydrogenase (NAD+) subunit PreA: preA.
5. (R)-5,6-Dihydrothymine => (R)-3-Ureidoisobutyrate. (R)-5,6-Dihydrothymine + H2O <=> (R)-3-Ureidoisobutyrate (R03055, EC 3.5.2.2). Catalysed by dihydropyrimidinase: hydA.
6. (R)-3-Ureidoisobutyrate => (R)-3-Amino-2-methylpropanoate. (R)-3-Ureidoisobutyrate + H2O <=> (R)-3-Amino-2-methylpropanoate + CO2 + Ammonia (R04666, EC 3.5.1.6). Catalysed by beta-ureidopropionase / N-carbamoyl-L-amino-acid hydrolase: KUA23_19460, KUA23_19710.

## Further reactions
Propanoyl-CoA <=> Propenoyl-CoA. Electron-transferring flavoprotein + Propanoyl-CoA <=> Reduced electron-transferring flavoprotein + Propenoyl-CoA (R04432, EC 1.3.8.1). Catalysed by butyryl-CoA dehydrogenase: KUA23_15385.
Propenoyl-CoA <=> 3-Hydroxypropionyl-CoA. 3-Hydroxypropionyl-CoA <=> Propenoyl-CoA + H2O (R03045, EC 4.2.1.17). Catalysed by enoyl-CoA hydratase: KUA23_15380, KUA23_20975; 3-hydroxyacyl-CoA dehydrogenase / enoyl-CoA hydratase / 3-hydroxybutyryl-CoA epimerase: KUA23_22690; 3-hydroxyacyl-CoA dehydrogenase / enoyl-CoA hydratase / 3-hydroxybutyryl-CoA epimerase / enoyl-CoA isomerase: fadB (KUA23_07870).
3-Oxopropanoate => Acetyl-CoA. 3-Oxopropanoate + CoA + NAD+ <=> Acetyl-CoA + CO2 + NADH + H+ (R00705, EC 1.2.1.18, 1.2.1.27). Catalysed by malonate-semialdehyde dehydrogenase (acetylating) / methylmalonate-semialdehyde dehydrogenase: KUA23_03520, KUA23_18520, KUA23_25395.
3-Oxopropanoate => Acetyl-CoA. 3-Oxopropanoate + CoA + NADP+ <=> Acetyl-CoA + CO2 + NADPH + H+ (R00706, EC 1.2.1.18). Catalysed by malonate-semialdehyde dehydrogenase (acetylating) / methylmalonate-semialdehyde dehydrogenase: KUA23_03520, KUA23_18520, KUA23_25395.
3-Oxopropanoate <=> beta-Alanine. L-Alanine + 3-Oxopropanoate <=> Pyruvate + beta-Alanine (R00907, EC 2.6.1.18). Catalysed by beta-alanine--pyruvate transaminase: KUA23_03515.
beta-Alanine <=> 3-Oxopropanoate. beta-Alanine + 2-Oxoglutarate <=> 3-Oxopropanoate + L-Glutamate (R00908, EC 2.6.1.19). Catalysed by 4-aminobutyrate aminotransferase / (S)-3-amino-2-methylpropionate transaminase / 5-aminovalerate transaminase: KUA23_05815.
beta-Alanine => Pantothenate. ATP + (R)-Pantoate + beta-Alanine <=> AMP + Diphosphate + Pantothenate (R02473, EC 6.3.2.1). Catalysed by pantoate--beta-alanine ligase: panC (KUA23_25600).
3-Aminopropanal => beta-Alanine. 3-Aminopropanal + NAD+ + H2O <=> beta-Alanine + NADH + H+ (R00904, EC 1.2.1.3). Catalysed by aldehyde dehydrogenase (NAD+): KUA23_14745.
4-Aminobutyraldehyde => 4-Aminobutanoate. 4-Aminobutyraldehyde + NAD+ + H2O <=> 4-Aminobutanoate + NADH + H+ (R02549, EC 1.2.1.19, 1.2.1.3). Catalysed by aldehyde dehydrogenase (NAD+): KUA23_14745; aminobutyraldehyde dehydrogenase: KUA23_06135, KUA23_06160.

## Compounds on the reference map, across all species
Acetyl-CoA; L-Aspartate; Malonyl-CoA; beta-Alanine; Propanoyl-CoA; Uracil; L-Histidine; 3-Oxopropanoate; Spermidine; 4-Aminobutanoate; Malonate; Carnosine; 5,6-Dihydrouracil; 4-Aminobutyraldehyde; Spermine; Propynoate; Pantothenate; Propenoyl-CoA; 1,3-Diaminopropane; 3-Hydroxypropanoate; N-Acetyl-beta-alanine; beta-Alanyl-N(pi)-methyl-L-histidine; beta-Alanyl-CoA; 3-Ureidopropionate; D-4'-Phosphopantothenate; Quinolinate; beta-Alanyl-L-arginine; beta-Alanyl-L-lysine; 3-Aminopropanal; 3-Hydroxypropionyl-CoA; beta-Nitropropanoate; 3-Aminopropiononitrile

## Modules complete in this genome
Pyrimidine degradation, uracil => beta-alanine, thymine => 3-aminoisobutanoate (M00046)

## Related pathways
Fatty acid biosynthesis; Pyrimidine metabolism; Alanine, aspartate and glutamate metabolism; Arginine and proline metabolism; Cyanoamino acid metabolism; Propanoate metabolism; Pantothenate and CoA biosynthesis
